A KEGG organism pathway
Organism: Rothia kristinae (Prokaryotes > Bacteria > Actinomycetota > Rothia)
Projected from a reference pathway through KEGG orthologs, so not all of it need apply to this organism.

## Reactions
  Propanoyl-CoA <=> Propenoyl-CoA. Propanoyl-CoA + Oxygen <=> Propenoyl-CoA + Hydrogen peroxide (R12356, EC 1.3.3.6). Catalysed by acyl-CoA oxidase: I6G21_09355.
  Propenoyl-CoA <=> 3-Hydroxypropionyl-CoA. 3-Hydroxypropionyl-CoA <=> Propenoyl-CoA + H2O (R03045, EC 4.2.1.17). Catalysed by enoyl-CoA hydratase: I6G21_05120.
  Propanoyl-CoA => (S)-Methylmalonyl-CoA. ATP + Propanoyl-CoA + HCO3- <=> ADP + Orthophosphate + (S)-Methylmalonyl-CoA (R01859, EC 6.4.1.3). Catalysed by acetyl-CoA/propionyl-CoA/long-chain acyl-CoA carboxylase, biotin carboxylase, biotin carboxyl carrier protein: I6G21_03100, I6G21_06940; propionyl-CoA/long-chain acyl-CoA carboxylase carboxyl transferase subunit: I6G21_06965.
  Oxaloacetate + Propanoyl-CoA <=> 2-Methylcitrate. 2-Methylcitrate + CoA <=> Propanoyl-CoA + Oxaloacetate + H2O (R00931, EC 2.3.3.5). Catalysed by 2-methylcitrate synthase: I6G21_07610.
  2-Methylcitrate => (Z)-But-2-ene-1,2,3-tricarboxylate. 2-Methylcitrate <=> (Z)-But-2-ene-1,2,3-tricarboxylate + H2O (R04424, EC 4.2.1.79). Catalysed by 2-methylcitrate dehydratase: I6G21_07620.
  (Z)-But-2-ene-1,2,3-tricarboxylate <=> (2S,3R)-3-Hydroxybutane-1,2,3-tricarboxylate. (2S,3R)-3-Hydroxybutane-1,2,3-tricarboxylate <=> (Z)-But-2-ene-1,2,3-tricarboxylate + H2O (R04425, EC 4.2.1.99). Catalysed by aconitate hydratase A / 2-methylisocitrate dehydratase: acnA (I6G21_08405).
  (2S,3R)-3-Hydroxybutane-1,2,3-tricarboxylate <=> Succinate. (2S,3R)-3-Hydroxybutane-1,2,3-tricarboxylate <=> Pyruvate + Succinate (R00409, EC 4.1.3.30). Catalysed by methylisocitrate lyase: prpB (I6G21_07615).
  Propanoyl-CoA <=> Propionyladenylate. Propionyladenylate + CoA <=> AMP + Propanoyl-CoA (R00926, EC 6.2.1.1, 6.2.1.17). Catalysed by acetyl-CoA synthetase: acs (I6G21_02000), I6G21_05145; propionyl-CoA synthetase: I6G21_07630.
  Propionyladenylate <=> Propanoate. ATP + Propanoate <=> Diphosphate + Propionyladenylate (R01354, EC 6.2.1.1, 6.2.1.17). Catalysed by acetyl-CoA synthetase: acs, I6G21_05145; propionyl-CoA synthetase: I6G21_07630.
  Propanoyl phosphate <=> Propanoyl-CoA. Propanoyl-CoA + Orthophosphate <=> Propanoyl phosphate + CoA (R00921, EC 2.3.1.8). Catalysed by phosphate acetyltransferase: pta (I6G21_03230).
  Thiamin diphosphate + 2-Oxobutanoate => 2-(alpha-Hydroxypropyl)thiamine diphosphate. 2-Oxobutanoate + Thiamin diphosphate <=> 2-(alpha-Hydroxypropyl)thiamine diphosphate + CO2 (R10996, EC 1.2.4.4). Catalysed by 2-oxoisovalerate dehydrogenase E1 component subunit alpha: pdhA (I6G21_02500); 2-oxoisovalerate dehydrogenase E1 component subunit beta: I6G21_02495.
  2-(alpha-Hydroxypropyl)thiamine diphosphate + Enzyme N6-(lipoyl)lysine <=> Enzyme N6-(S-propyldihydrolipoyl)lysine + Thiamin diphosphate (R10997, EC 1.2.4.4). Catalysed by 2-oxoisovalerate dehydrogenase E1 component subunit alpha: pdhA; 2-oxoisovalerate dehydrogenase E1 component subunit beta: I6G21_02495.
  Enzyme N6-(S-propyldihydrolipoyl)lysine => Enzyme N6-(dihydrolipoyl)lysine + Propanoyl-CoA. Propanoyl-CoA + Enzyme N6-(dihydrolipoyl)lysine <=> CoA + Enzyme N6-(S-propyldihydrolipoyl)lysine (R10998, EC 2.3.1.168). Catalysed by 2-oxoisovalerate dehydrogenase E2 component (dihydrolipoyl transacylase): I6G21_02490.
  Enzyme N6-(dihydrolipoyl)lysine => Enzyme N6-(lipoyl)lysine. Enzyme N6-(dihydrolipoyl)lysine + NAD+ <=> Enzyme N6-(lipoyl)lysine + NADH + H+ (R07618, EC 1.8.1.4). Catalysed by dihydrolipoyl dehydrogenase: lpdA (I6G21_08260).
  Propanoate <=> Propanoyl phosphate. ATP + Propanoate <=> ADP + Propanoyl phosphate (R01353, EC 2.7.2.1). Catalysed by acetate kinase: I6G21_03240.
  beta-Alanine <=> 3-Oxopropanoate. beta-Alanine + 2-Oxoglutarate <=> 3-Oxopropanoate + L-Glutamate (R00908, EC 2.6.1.120, 2.6.1.19). Catalysed by 4-aminobutyrate aminotransferase / (S)-3-amino-2-methylpropionate transaminase / 5-aminovalerate transaminase: gabT (I6G21_04720); beta-alanine---2-oxoglutarate transaminase: I6G21_01575.
  Acetyl-CoA => Malonyl-CoA. ATP + Acetyl-CoA + HCO3- <=> ADP + Orthophosphate + Malonyl-CoA (R00742, EC 6.4.1.2). Catalysed by acetyl-CoA/propionyl-CoA/long-chain acyl-CoA carboxylase, biotin carboxylase, biotin carboxyl carrier protein: I6G21_03100, I6G21_06940.
  Succinate <=> Succinyl-CoA. ATP + Succinate + CoA <=> ADP + Orthophosphate + Succinyl-CoA (R00405, EC 6.2.1.5). Catalysed by succinyl-CoA synthetase alpha subunit: sucD (I6G21_06255); succinyl-CoA synthetase beta subunit: sucC (I6G21_06250).
  2-Hydroxybutanoic acid <=> 2-Oxobutanoate. 2-Hydroxybutanoic acid + NAD+ <=> 2-Oxobutanoate + NADH + H+ (R01000, EC 1.1.1.27). Catalysed by L-lactate dehydrogenase: I6G21_09325.

The pathway described above: Propanoate metabolism - Rothia kristinae
KEGG pathway rkr00640
Class: Metabolism > Carbohydrate metabolism

## Modules complete in this genome
  Methylcitrate cycle (M00982)
